EMBL GEMs Cephaloticoccus primus CAG34, a genome-scale metabolic model of Cephaloticoccus primus CAG34: subsystems with one or two reactions
The model file names no subsystems; reactions are grouped by the subsystem or pathway that their identifiers have in BiGG, VMH, KEGG or MetaCyc, so a group may be only a fragment of its pathway.

1. Phosphoacetylglucosamine mutase, EC 5.4.2.3
   N-Acetyl-D-glucosamine 6-phosphate ⇌ N-Acetyl-D-glucosamine 1-phosphate  (cytosol)
   Genes: WP_068630248.1
Subsystem: Aminosugars metabolism

1. Acetolactate decarboxylase, EC 4.1.1.5
   (S)-2-Acetolactate + H+ → CO2 + R Acetoin  (cytosol)
Subsystem: Carbohydrate Metabolism

1. Acylphosphatase (2), EC 3.6.1.7
   Acetyl phosphate + H2O → Acetate + H+ + Phosphate  (cytosol)
   Genes: WP_068629458.1
Subsystem: Pyruvate Met

1. AICART2, EC 6.3.4.23
   5-Amino-1-(5-Phospho-D-ribosyl)imidazole-4-carboxamide + ATP + Formate → ADP + 5-Formamido-1-(5-phospho-D-ribosyl)imidazole-4-carboxamide + Phosphate  (cytosol)
2. Nucleoside diphosphate kinase  ATPIDP, EC 2.7.4.6
   ATP + IDP → ADP + ITP  (cytosol)
   Genes: WP_068629691.1
Subsystem: Purine metabolism

1. Phosphoribosylaminoimidazole carboxylase  ATP dependent
   5-amino-1-(5-phospho-D-ribosyl)imidazole + ATP + CO2 + H2O → 5-amino-1-(5-phospho-D-ribosyl)imidazole-4-carboxylate + ADP + 2 H+ + Phosphate  (cytosol)
   Genes: WP_068628484.1 and WP_068630292.1
Subsystem: Purine metabolism (De novo)

1. Dihydroneopterin aldolase
   Dihydroneopterin → Glycolaldehyde + 2 Amino 4 hydroxy 6 hydroxymethyl 7 8 dihydropteridine  (cytosol)
2. Dihydropteroate synthase
   4-Aminobenzoate + 2 Amino 4 hydroxy 6 hydroxymethyl 7 8 dihydropteridine → Dihydropteroate + H2O  (cytosol)
Subsystem: Folate biosynthesis

1. DHORD3, EC 1.3.3.1
   (S)-Dihydroorotate + Menaquinone 6 ⇌ Orotate + Menaquinol 6  (cytosol)
   Genes: WP_068628465.1
Subsystem: UTP/CTP de novo Synthesis

1. Decaprenyl synthase, EC 2.5.1.91
   Farnesyl diphosphate + 7 Isopentenyl diphosphate → 7 Diphosphate + All trans Decaprenyl diphosphate  (cytosol)
   Genes: WP_082780842.1
2. Undecaprenyl-diphosphate synthase
   Isopentenyl diphosphate + All trans Decaprenyl diphosphate → Diphosphate + Undecaprenyl diphosphate  (cytosol)
   Genes: WP_082780842.1
Subsystem: Polyprenyl Metabolism

1. D Fructose 1 phosphate D glyceraldehyde 3 phosphate lyase, EC 4.1.2.13
   D-Fructose 1-phosphate ⇌ Dihydroxyacetone phosphate + D-Glyceraldehyde  (cytosol)
   Genes: WP_068628221.1
Subsystem: Fructose and mannose metabolism

1. Galactose 1 phosphate uridylyltransferase, EC 2.7.7.64
   Alpha-D-Galactose 1-phosphate + H+ + UTP ⇌ Diphosphate + UDPgalactose  (cytosol)
Subsystem: Galactose metabolism

1. Glycine-cleavage complex, EC 1.4.4.2
   Glycine + H+ + Lipoylprotein → CO2 + S Aminomethyldihydrolipoylprotein  (cytosol)
2. SER AL, EC 4.3.1.19
   L-Serine → H+ + Pyruvate + Ammonia  (cytosol)
   Genes: WP_068630923.1
Subsystem: Glycine, serine and threonine metabolism

1. Glycine cleavage complex, EC 2.1.2.10
   5,6,7,8-Tetrahydrofolate + S Aminomethyldihydrolipoylprotein → 5,10-Methylenetetrahydrofolate + Ammonium + Dihydrolipolprotein  (cytosol)
   Genes: WP_068631203.1
Subsystem: One carbon pool by folate

1. Glucan hydrolysis by beta-1,4- and beta-1,3 glucosidase
   3 H2O + Beta-1,3/1,4-glucan (Barley, n=4, Glc beta1->3,4 Glc) → 4 D-Glucose  (cytosol)
   Genes: WP_068630427.1 or WP_068630544.1
2. Glucan hydrolysis by beta-1,4- and beta-1,3 glucosidase
   5 H2O + Beta-1,3/1,4-glucan (Barley, n=6, Glc beta1->3,4 Glc) → 6 D-Glucose  (cytosol)
   Genes: WP_068630427.1 or WP_068630544.1
Subsystem: Glucan Metabolism

1. 4-aminobutyrate/glutamate antiport
   4-Aminobutanoate [cytosol] + L-Glutamate [extracellular space] ⇌ L-Glutamate [cytosol] + 4-Aminobutanoate [extracellular space]
Subsystem: Putative Transporters

1. Glycolate dehydrogenase (NAD), EC 1.1.1.79
   Glyoxylate + H+ + Nicotinamide adenine dinucleotide - reduced → Glycolate + Nicotinamide adenine dinucleotide  (cytosol)
   Genes: WP_082780914.1
Subsystem: Glyoxylate Metabolism

1. Glycolate oxidase, EC 1.1.3.15
   Glycolate + O2 → Glyoxylate + Hydrogen peroxide  (cytosol)
Subsystem: Glyoxylate and dicarboxylate metabolism

1. Glutathione peridoxase, EC 1.11.1.9
   2 Reduced glutathione + Hydrogen peroxide → Oxidized glutathione + 2 H2O  (cytosol)
   Genes: WP_082780778.1
Subsystem: Glutathione metabolism

1. B-ketoacyl synthetase (n-C14:0), EC 2.3.1.41
   Acetyl-CoA + 17 H+ + 6 Malonyl-CoA + 12 Nicotinamide adenine dinucleotide phosphate - reduced → 6 CO2 + 7 Coenzyme A + 5 H2O + 12 Nicotinamide adenine dinucleotide phosphate + Tetradecanoate (n-C14:0)  (cytosol)
   Genes: WP_068629170.1 and WP_068630116.1
Subsystem: Lipids

1. B-ketoacyl synthetase (palmitate, n-C16:0), EC 2.3.1.85
   Acetyl-CoA + 20 H+ + 7 Malonyl-CoA + 14 Nicotinamide adenine dinucleotide phosphate - reduced → 7 CO2 + 8 Coenzyme A + 6 H2O + Hexadecanoate (n-C16:0) + 14 Nicotinamide adenine dinucleotide phosphate  (cytosol)
   Genes: WP_068629170.1 and WP_068630116.1
Subsystem: Fatty acid elongation

1. Laminaribiase
   H2O + Laminaribiose → 2 D-Glucose  (cytosol)
   Genes: WP_068630544.1
2. Laminarinase (extracellular)
   14 H2O + Laminarin (n=30 repeat units, beta -1,3 glc) → 15 Laminaribiose  (extracellular space)
   Genes: WP_068630427.1
Subsystem: Laminarine Metabolism

1. Methyl cis aconitase
   2-Methylcitrate ⇌ Methylisocitrate  (cytosol)
Subsystem: Carbohydrates and related molecules

1. Myo Inositol 1 phosphate synthase, EC 5.5.1.4
   D-Glucose 6-phosphate → 1D-myo-Inositol 1-phosphate  (cytosol)
Subsystem: Inositol phosphate metabolism

1. Nicotinate-mononucleotide adenylyltransferase, EC 6.3.5.1
   ATP + Deamino-NAD+ + L-Glutamine + H2O → AMP + L-Glutamate + H+ + Nicotinamide adenine dinucleotide + Diphosphate  (cytosol)
   Genes: WP_068629760.1
Subsystem: NAD Metabolism

1. Ammomnium proton dissociation
   H+ + Ammonia ⇌ Ammonium  (cytosol)
   Genes: none (spontaneous)
Subsystem: Other

1. Nucleoside-triphosphatase (ATP), EC 3.6.4.9
   ATP + H2O → ADP + H+ + Phosphate  (cytosol)
   Genes: WP_068629084.1 or WP_068629581.1
2. ATP maintenance requirement, EC 3.6.1.15, 3.6.1.3, 3.6.1.5
   ATP + H2O → ADP + H+ + Phosphate  (cytosol)
   Genes: none (spontaneous)
Subsystem: Biomass and maintenance functions

1. NTRARz
   Nitrate + Reduced thioredoxin → H2O + Nitrite + Oxidized thioredoxin  (cytosol)
   Genes: WP_068628914.1
Subsystem: Nitrite metabolism

1. Ornithine transport via ABC system, EC 3.6.3.21
   ATP [cytosol] + H2O [cytosol] + Ornithine [extracellular space] → ADP [cytosol] + H+ [cytosol] + Ornithine [cytosol] + Phosphate [cytosol]
Subsystem: ORN transport

1. Pyruvate dehydrogenase (lipoamide), EC 1.2.4.1
   H+ + Pyruvate + Lipoamide → CO2 + S-Acetyldihydrolipoamide  (cytosol)
   Genes: WP_068631082.1
2. Pyruvate dehydrogenase (dihydrolipoamide) reversible, EC 2.3.1.12
   Coenzyme A + S-Acetyldihydrolipoamide ⇌ Acetyl-CoA + Dihydrolipoamide  (cytosol)
   Genes: WP_068631093.1
Subsystem: Gluconeogenesis

1. 4'-Phosphopantothenate:L-cysteine ligase, EC 6.3.2.5
   D-4'-Phosphopantothenate + ATP + L-Cysteine → N-((R)-4-Phosphopantothenoyl)-L-cysteine + AMP + H+ + Diphosphate  (cytosol)
   Genes: WP_068628257.1
Subsystem: CoA Biosynthesis

1. Phosphoribosylaminoimidazole synthetase, EC 6.3.3.1
   ATP + 2-(Formamido)-N1-(5-phospho-D-ribosyl)acetamidine → ADP + 5-amino-1-(5-phospho-D-ribosyl)imidazole + H+ + Phosphate  (cytosol)
   Genes: WP_068630474.1
Subsystem: Nucleotides and nucleic acids

1. Pullulane hydrolysis by alpha-1,6 pullulanase and ?
   399 H2O + Pullulan (n=1200 repeat units, alpha-1,4 and alph-1,6 bounds) → 400 Maltotriose  (extracellular space)
   Genes: WP_082780779.1
Subsystem: Starch metabolism

1. Pyridoxine oxidase, EC 1.4.3.5
   O2 + Pyridoxine → Hydrogen peroxide + Pyridoxal  (cytosol)
   Genes: WP_068628397.1
Subsystem: Vitamin B6 metabolism

1. Pyridoxal oxidase, EC 1.4.3.5
   2 Hydrogen peroxide + Pyridoxamine → 2 H2O + Ammonium + 0.5 O2 + Pyridoxal  (cytosol)
   Genes: WP_068628397.1
Subsystem: Pyridoxine Metabolism

1. Ribitol transport in via proton symporter
   H+ [extracellular space] + Ribitol [extracellular space] → H+ [cytosol] + Ribitol [cytosol]
2. Ribitol dehydrogenase, EC 1.1.1.56
   Nicotinamide adenine dinucleotide + Ribitol ⇌ H+ + Nicotinamide adenine dinucleotide - reduced + D-Ribulose  (cytosol)
   Genes: WP_068628629.1
Subsystem: Pentose and glucuronate interconversions

1. Sulfite reductase  NADPH2, EC 1.8.1.2
   4 H+ + 3 Nicotinamide adenine dinucleotide phosphate - reduced + Sulfite → 3 H2O + Hydrogen sulfide + 3 Nicotinamide adenine dinucleotide phosphate  (cytosol)
   Genes: WP_068629164.1
Subsystem: Phosphate and sulfur

1. Hydrogen peroxide reductase (thioredoxin), EC 1.11.1.16
   Hydrogen peroxide + Reduced thioredoxin → 2 H2O + Oxidized thioredoxin  (cytosol)
   Genes: (WP_068629367.1 and WP_082780769.1) or (WP_068630124.1 and WP_082780769.1)
Subsystem: Cofactor and Prosthetic Group Metabolism

1. L-threonine transport via ABC system
   ATP [cytosol] + H2O [cytosol] + L-Threonine [extracellular space] → ADP [cytosol] + H+ [cytosol] + Phosphate [cytosol] + L-Threonine [cytosol]
   Genes: WP_068631124.1 and WP_068631126.1 and WP_068631137.1 and WP_082780701.1 and WP_082781051.1
Subsystem: ATP-driven transport

1. Tryptophan transaminase, EC 2.6.1.27
   2-Oxoglutarate + L-Tryptophan ⇌ L-Glutamate + Indolepyruvate  (cytosol)
   Genes: WP_068631430.1 or WP_082780883.1
Subsystem: Tryptophan metabolism

1. Thiosulfate Reductase, EC 2.8.1.3
   2 Reduced glutathione + Thiosulfate ⇌ Oxidized glutathione + Hydrogen sulfide + Sulfite  (cytosol)
Subsystem: Sulfur metabolism